Cytoskeleton organisation > plastid movement > actin filament-bundling factor (THRUMIN)
Avicennia marina, MapMan bin assignment (PLAZA 5.0)

Identifier: 20.5.3
Parent bin: Cytoskeleton organisation > plastid movement

Genes assigned to this bin (2):
- MSTRG.9028
- MSTRG.13891
